# S-Adenosyl-L-Methionine Cycle (SMP0501727)

Organism: Fusobacterium nucleatum subsp. vincentii 3_1_27
Category: Metabolite Pathway / Metabolic
Propagated by homology from SMP0002092

## Summary
The S-adenosyl-L-methionine cycle starts with S-adenosyl-L-methionine reacting with (a demethylated methyl donor ) dimethylglycine resulting in the release of a hydrogen ion, a betain (a methylated methyl donor) and a S-adenosyl-L-homocysteine. The s-adenosyl-L-homocysteine reacts with a water molecule through a S-adenosylhomocysteine nucleosidase resulting in the release of a adenine and a ribosyl-L-homocysteine. This compound in turn reacts with a s-ribosylhomocysteine lyase resulting in the release of a l-homocysteine and a autoinducer 2. The L-homocysteine reacts with a N5-methyl-tetrahydropteroyl tri-L-glutamate through a methionine synthase resulting in the release of a tetrahydropteroyl tri-L-glutamate and a methione. The methionine in turn reacts with a water molecule and ATP molecule through a methionine adenosyltransferase resulting in the release of a diphosphate, a phosphate and a s-adenosyl-L-methionine.

## Compounds and other labels in the diagram
5-Methyltetrahydrofolic acid; Adenine; Adenosine triphosphate; autoinducer 2; Dimethylglycine; Homocysteine; Hydrogen Ion; L-Methionine; Phosphate; Pyrophosphate; S-Adenosylhomocysteine; S-Adenosylmethionine;  S-ribosyl-L-homocysteine; Tetrahydrofolic acid; Water